# Pantothenate and CoA Biosynthesis (SMP0318332, PW324000)

Organism: Parabacteroides johnsonii DSM 18315
Category: Metabolite Pathway / Metabolic
Propagated by homology from SMP0000848

## Description
The CoA biosynthesis requires compounds from two other pathways: aspartate metabolism and valine biosynthesis. It requires a Beta-Alanine and R-pantoate. The compound (R)-pantoate is generated in two reactions, as shown by the interaction of alpha-ketoisovaleric acid, 5,10 methylene-THF and water through a 3-methyl-2-oxobutanoate hydroxymethyltransferase resulting in a tetrahydrofolic acid and a 2-dehydropantoate. 2-dehydropantoate interacts with hydrogen through a NADPH driven acetohydroxy acid isomeroreductase resulting in the release of NADP and R-pantoate. On the other hand L-aspartic acid interacts with a hydrogen ion and gets decarboxylated through an Aspartate 1- decarboxylase resulting in a carbon dioxide and a Beta-alanine. Beta-alanine and R-pantoate interact with an ATP driven pantothenate synthetase resulting in pyrophosphate, AMP, hydrogen ion and pantothenic acid. Pantothenic acid is phosphorylated through a ATP-driven pantothenate kinase resulting in a ADP, a hydrogen ion and D-4'-Phosphopantothenate. The latter interacts with a CTP and a L-cysteine resulting in a fused 4'phosphopantothenoylcysteine decarboxylase and phosphopantothenoylcysteine synthetase resulting in a hydrogen ion, a pyrophosphate, a CMP and 4-phosphopantothenoylcysteine. The latter compound interacts with a hydrogen ion through a fused 4'-phosphopantothenoylcysteine decarboxylase and phosphopantothenoylcysteine synthetase resulting in the release of carbon dioxide and 4-phosphopantetheine. 4-phosphopantetheine reacts with ATP, hydrogen ion and an phosphopantetheine adenylyltransferase resulting in a release of pyrophosphate, and dephospho-CoA. Dephospho-CoA reacts with an ATP driven dephospho-CoA kinase resulting in a ADP , a hydrogen ion and a Coenzyme A. Dephospho-CoA also reacts with 2-(5''-triphosphoribosyl)-3'-dephosphocoenzyme-A synthase (citG) to form both adenine and 2'-(5-Triphosphoribosyl)-3'-dephospho-CoA. In this pathway, all enzymes are essential for the cell growth. Biosynthetic pathway for producing CoA is same for most organisms (with exception of differences in the functionality of involved enzymes). In plants, every step is catalyzed by monofunctional enzymes instead of biofunctional enzymes.

## Compounds and other labels in the diagram
(R)-pantoate; 2'-(5-Triphosphoribosyl)-3'-dephospho-CoA; 2,3-Dihydroxyisovaleric acid; 2-dehydropantoate; 4'-phosphopantetheine; 4'-Phosphopantothenoylcysteine; 5,10-Methylene-THF; Adenine; Adenosine diphosphate; Adenosine monophosphate; Adenosine triphosphate; Aspartate; Carbon dioxide; Coenzyme A; Cytidine monophosphate; Cytidine triphosphate; D-4'-Phosphopantothenate; Dephospho-CoA; Hydrogen Ion; L-Aspartic acid; L-Cysteine; NADP; NADPH; Pantothenic acid; Pyrophosphate; Tetrahydrofolic acid; Water; α-Ketoisovaleric acid; β-Alanine

## Reactions among these elements
1. 4'-phosphopantetheine + Adenosine triphosphate + Hydrogen Ion => Pyrophosphate + Dephospho-CoA; catalysed by phosphopantetheine adenylyltransferase
2. Dephospho-CoA + Adenosine triphosphate => Hydrogen Ion + Adenosine diphosphate + Coenzyme A; catalysed by dephospho-CoA kinase
3. L-Aspartic acid + Hydrogen Ion => Carbon dioxide + β-alanine; catalysed by aspartate 1-decarboxylase
4. α-Ketoisovaleric acid + 5,10-Methylene-THF + Water => Tetrahydrofolic acid + 2-dehydropantoate; catalysed by 3-methyl-2-oxobutanoate hydroxymethyltransferase